# LPERR03G35710 targets (part 1 of 4)

Organism: Leersia perrieri
Source: PlantRegMap
Method: promoter scan with the factor's binding motif, no further support

Genes with the motif in their promoter (6640):
LPERR05G05220, LPERR01G29240, LPERR06G20770, LPERR01G22120, LPERR05G00210, LPERR03G23820, LPERR03G21290, LPERR04G05980, LPERR03G35060, LPERR02G09890, LPERR01G30980, LPERR01G35640, LPERR10G01750, LPERR09G08380, LPERR01G33730, LPERR02G17170, LPERR01G03360, LPERR09G15670, LPERR11G14770, LPERR03G10780, LPERR02G22390, LPERR12G06160, LPERR11G13610, LPERR04G13140, LPERR04G10480,
LPERR07G03340, LPERR04G25440, LPERR02G06830, LPERR11G14660, LPERR06G09520, LPERR05G17870, LPERR11G00390, LPERR12G15760, LPERR01G12740, LPERR07G23860, LPERR10G02720, LPERR11G18890, LPERR08G20680, LPERR01G04240, LPERR03G15730, LPERR04G14020, LPERR01G22230, LPERR03G03710, LPERR11G15940, LPERR09G12620, LPERR12G12450, LPERR01G15190, LPERR01G08280, LPERR08G07100, LPERR07G06110,
LPERR08G00030, LPERR04G05130, LPERR04G05630, LPERR03G02280, LPERR09G04760, LPERR05G01150, LPERR07G23240, EPlLPEG00000001552, LPERR04G03460, LPERR10G12710, LPERR08G10040, LPERR02G05940, LPERR01G34990, LPERR08G01790, LPERR07G07900, LPERR11G20360, LPERR04G20220, LPERR10G12270, LPERR03G28800, LPERR02G04400, LPERR12G15490, LPERR05G19290, LPERR09G07800, LPERR03G15570, LPERR01G19820,
LPERR08G17490, LPERR09G04400, LPERR07G11390, LPERR05G23330, LPERR06G19610, LPERR12G03640, LPERR05G02330, LPERR11G15890, LPERR05G09920, LPERR01G01730, LPERR01G18260, LPERR02G10910, LPERR03G30990, LPERR07G20970, LPERR03G05280, LPERR03G28230, LPERR06G23380, LPERR08G15500, LPERR05G04550, LPERR03G33030, LPERR06G17880, LPERR02G12950, LPERR08G04830, LPERR01G35340, LPERR01G18390,
LPERR09G05280, LPERR02G16370, LPERR01G37300, LPERR02G26130, LPERR01G37160, LPERR06G13990, LPERR11G15580, LPERR05G02130, LPERR01G34120, LPERR03G03910, LPERR03G01960, LPERR08G18510, LPERR07G17790, LPERR10G12680, LPERR07G02940, LPERR05G20590, LPERR07G16480, LPERR12G02020, LPERR08G06120, LPERR06G17370, LPERR05G17520, LPERR05G02220, LPERR04G02790, LPERR06G15170, LPERR03G22820,
LPERR12G04150, LPERR02G29700, LPERR11G07510, LPERR07G11810, LPERR05G16530, LPERR11G12060, LPERR01G01990, LPERR06G21860, LPERR01G38870, LPERR02G28540, LPERR10G10870, LPERR01G08360, LPERR04G23080, LPERR04G13680, LPERR08G20800, LPERR03G25650, LPERR06G04680, LPERR02G26710, LPERR12G02500, LPERR08G04680, LPERR04G16670, LPERR04G25360, LPERR05G19530, LPERR11G00580, LPERR03G33480,
LPERR06G15160, LPERR11G12760, LPERR06G01370, LPERR09G08080, LPERR03G33750, LPERR03G21300, LPERR06G11600, LPERR06G05700, LPERR08G02020, LPERR05G19640, LPERR03G35380, LPERR03G01670, LPERR01G02640, LPERR12G15340, LPERR03G06570, LPERR10G11160, LPERR01G35080, LPERR07G16600, LPERR12G03400, LPERR02G24870, LPERR02G09210, EPlLPEG00000000206, LPERR05G14950, LPERR12G17020, LPERR11G00490,
LPERR01G21080, LPERR01G08930, LPERR02G14750, LPERR11G08470, LPERR06G12740, LPERR08G18200, LPERR05G10560, LPERR01G37010, LPERR01G13260, LPERR09G01420, LPERR06G11980, LPERR03G10910, LPERR12G13560, LPERR06G22270, LPERR12G04000, LPERR08G01410, LPERR03G13620, LPERR12G15900, LPERR08G10170, LPERR11G15680, LPERR02G04480, LPERR04G07730, LPERR06G20700, LPERR09G01650, LPERR08G19400,
LPERR06G15870, LPERR01G14270, LPERR05G02740, LPERR06G11810, LPERR04G14360, LPERR05G20600, LPERR11G06510, LPERR12G03780, LPERR02G06820, LPERR04G05620, LPERR03G14100, LPERR02G00320, LPERR03G17170, LPERR12G13340, LPERR01G28860, LPERR06G19890, LPERR06G03140, LPERR07G09260, LPERR02G06630, LPERR02G09300, LPERR11G19040, LPERR12G08200, LPERR05G21330, LPERR08G14310, LPERR05G15520,
LPERR07G06090, LPERR01G04140, LPERR10G14330, LPERR07G04030, LPERR02G15310, LPERR04G04450, LPERR03G28550, LPERR08G06460, LPERR12G05380, LPERR03G05930, LPERR11G18570, LPERR06G08440, LPERR02G14590, LPERR09G01460, LPERR06G15350, LPERR02G18550, LPERR05G14060, LPERR07G01730, LPERR06G03460, LPERR02G14620, LPERR01G05520, LPERR04G08080, LPERR03G27460, LPERR08G11530, LPERR08G12280,
LPERR07G15310, LPERR06G04470, LPERR08G03990, LPERR09G06820, LPERR07G21620, LPERR09G02220, LPERR01G26310, LPERR02G07950, LPERR07G17730, LPERR05G10070, LPERR01G17100, LPERR08G01480, LPERR02G01290, LPERR02G08960, LPERR11G08430, LPERR03G09020, LPERR03G06500, LPERR12G02300, LPERR04G07140, LPERR02G09950, LPERR03G18550, LPERR03G27570, LPERR04G22930, LPERR08G16230, LPERR02G13640,
LPERR01G30790, LPERR04G05550, LPERR04G04190, LPERR02G31960, LPERR01G26620, LPERR01G09290, LPERR07G08560, LPERR01G05040, LPERR07G06580, LPERR04G00120, LPERR09G08950, LPERR11G13210, LPERR04G09040, LPERR08G18860, LPERR02G14510, LPERR10G11190, LPERR06G09600, LPERR01G37080, LPERR06G18820, LPERR02G10650, LPERR04G25700, LPERR03G23840, EPlLPEG00000001988, LPERR03G14120, LPERR06G11050,
LPERR07G02810, LPERR08G10230, LPERR02G02820, LPERR05G02940, LPERR02G22960, LPERR04G07450, LPERR01G22330, LPERR09G13150, LPERR03G33350, LPERR05G05420, LPERR11G15530, LPERR02G30960, LPERR02G19350, LPERR05G09540, LPERR05G15710, LPERR08G10770, LPERR04G10870, LPERR05G13130, LPERR03G14970, LPERR07G06560, LPERR01G05370, EPlLPEG00000001488, LPERR07G07750, LPERR05G07140, LPERR03G05490,
LPERR12G04460, LPERR11G14830, LPERR04G26210, LPERR06G20410, LPERR10G05350, LPERR10G06260, LPERR03G16870, LPERR01G39380, LPERR09G01170, LPERR09G04850, LPERR08G12060, LPERR06G12500, LPERR04G17510, LPERR07G04690, LPERR08G10650, LPERR04G19360, LPERR01G27900, LPERR10G14900, LPERR02G16230, LPERR10G06650, LPERR08G14430, LPERR09G01360, LPERR03G12180, LPERR03G31270, LPERR01G38480,
LPERR11G02400, LPERR12G14890, LPERR09G13710, LPERR01G05630, LPERR06G17770, LPERR01G10200, LPERR06G07950, LPERR09G02820, LPERR05G06540, LPERR01G03750, EPlLPEG00000000037, LPERR02G28960, LPERR06G16300, LPERR05G10960, LPERR10G14380, LPERR01G38440, LPERR10G06020, LPERR03G00590, LPERR10G13420, LPERR12G07070, LPERR03G22340, LPERR05G17050, LPERR05G19030, LPERR12G04110, LPERR07G20200,
LPERR02G20560, LPERR03G21280, LPERR05G01880, LPERR12G16560, LPERR10G12390, LPERR02G15860, LPERR12G05890, LPERR05G16270, LPERR03G33070, LPERR11G17500, LPERR11G04930, LPERR05G09620, LPERR08G16520, LPERR10G07910, LPERR04G12680, LPERR01G07830, LPERR05G12100, LPERR10G11750, LPERR10G08970, LPERR02G10940, LPERR07G15720, LPERR10G14270, LPERR11G14970, LPERR05G00720, LPERR04G08220,
LPERR03G31320, LPERR09G09270, LPERR01G36920, LPERR02G06000, LPERR03G35500, LPERR07G21260, LPERR01G08150, LPERR08G06370, LPERR08G03350, LPERR03G27300, LPERR11G00930, LPERR12G12170, LPERR06G19180, LPERR01G19680, LPERR08G12070, LPERR06G12560, LPERR06G16820, LPERR11G12840, LPERR02G06040, LPERR05G07360, LPERR07G02090, LPERR04G05070, LPERR01G19730, LPERR08G00740, LPERR05G09480,
LPERR03G34270, LPERR04G04430, LPERR12G16480, LPERR07G20560, LPERR03G35290, LPERR07G17810, LPERR07G19120, LPERR04G00050, LPERR05G16550, LPERR01G09810, LPERR07G06760, LPERR07G16060, LPERR07G21460, LPERR11G05610, LPERR04G25380, LPERR04G10390, LPERR11G06070, LPERR11G16430, LPERR06G07100, LPERR11G03550, LPERR02G19650, LPERR07G03290, LPERR03G32780, LPERR06G23190, LPERR07G18460,
EPlLPEG00000001181, LPERR11G03910, LPERR06G15240, LPERR01G08110, LPERR10G11260, LPERR10G11790, LPERR02G14300, LPERR06G12070, LPERR01G10040, LPERR02G14130, LPERR01G11220, LPERR03G20070, LPERR07G06880, LPERR05G02840, LPERR05G14380, LPERR05G01290, LPERR04G03750, LPERR02G17620, LPERR06G10880, LPERR06G09070, LPERR01G13810, LPERR03G21330, LPERR05G00890, LPERR06G22210, LPERR01G32390,
LPERR03G32630, LPERR02G14390, LPERR07G00430, LPERR03G30320, LPERR09G04860, LPERR11G17060, LPERR11G03130, LPERR06G19950, LPERR01G35190, LPERR01G06790, LPERR09G07050, LPERR02G14580, LPERR06G02290, LPERR11G05890, LPERR09G15020, LPERR01G15790, LPERR03G04440, LPERR06G23690, LPERR12G00590, LPERR04G06010, LPERR09G07560, LPERR02G10840, LPERR10G03840, LPERR05G06380, LPERR11G07320,
LPERR11G16920, LPERR08G20130, LPERR01G37610, LPERR11G05590, LPERR10G10480, LPERR05G02690, LPERR05G18050, LPERR01G34950, LPERR01G06340, LPERR11G16280, LPERR01G18560, LPERR11G05120, LPERR03G09720, LPERR01G29690, LPERR11G14610, LPERR06G17980, LPERR02G10970, LPERR12G08590, LPERR01G34960, LPERR06G04090, LPERR03G16730, LPERR01G00560, LPERR04G10170, LPERR11G07620, LPERR03G20870,
LPERR03G23660, LPERR11G08310, LPERR07G13130, LPERR12G11450, LPERR08G16850, LPERR07G17550, LPERR10G04830, LPERR11G01200, LPERR12G12430, LPERR03G26320, LPERR09G05540, LPERR06G20780, LPERR05G13960, LPERR09G16210, LPERR08G11880, LPERR10G13770, LPERR04G15120, LPERR05G10390, LPERR02G14810, LPERR11G19080, LPERR08G15940, LPERR05G22490, LPERR10G06210, LPERR01G39730, LPERR11G11700,
LPERR03G25980, LPERR11G20090, LPERR05G15640, LPERR12G12520, LPERR02G20620, LPERR01G26010, LPERR06G17700, LPERR07G06480, LPERR09G10700, LPERR03G35680, LPERR02G05310, LPERR08G01990, LPERR03G35360, LPERR07G12750, LPERR03G05040, LPERR05G10010, LPERR03G25830, LPERR03G11190, LPERR08G12590, LPERR08G06920, LPERR06G07680, LPERR10G04520, LPERR09G13720, LPERR05G10050, LPERR09G07420,
LPERR12G10910, LPERR10G07100, LPERR06G12760, LPERR11G02670, LPERR03G01560, LPERR10G04640, LPERR08G06740, LPERR01G03200, LPERR09G06670, LPERR01G05710, LPERR10G13500, LPERR12G05370, LPERR06G03350, LPERR08G08340, LPERR04G13540, LPERR07G23710, LPERR05G03430, LPERR02G11200, LPERR01G24040, LPERR09G14660, LPERR03G34730, LPERR10G10270, LPERR12G11570, LPERR04G00330, LPERR08G06090,
EPlLPEG00000001325, LPERR03G14310, LPERR02G24520, LPERR05G12060, LPERR06G20210, LPERR07G02190, LPERR02G21670, LPERR10G14610, LPERR01G12190, LPERR10G03110, LPERR11G03160, LPERR11G07330, LPERR04G20240, LPERR12G04730, LPERR07G24100, LPERR12G07760, LPERR02G00010, LPERR11G11780, LPERR11G00190, LPERR04G05530, LPERR07G15330, LPERR06G05660, LPERR03G05670, LPERR08G01010, LPERR11G16890,
LPERR01G36400, LPERR06G07990, LPERR12G14320, LPERR02G00260, LPERR04G25970, LPERR05G01720, LPERR12G04170, LPERR10G06240, LPERR03G31370, LPERR05G04070, LPERR01G30510, LPERR10G10530, LPERR03G04730, LPERR11G16930, LPERR10G12500, LPERR11G19210, LPERR08G01640, LPERR08G18650, EPlLPEG00000001414, LPERR08G06910, LPERR06G02180, LPERR09G07670, LPERR01G21270, LPERR02G28030, LPERR08G18670,
LPERR03G28400, LPERR07G10840, LPERR04G22860, LPERR07G19480, LPERR09G06140, LPERR03G32800, LPERR03G06930, LPERR10G06440, LPERR09G10030, LPERR07G22540, LPERR04G01640, LPERR03G34230, LPERR04G13820, LPERR01G09610, LPERR06G02490, LPERR08G10480, LPERR08G04350, LPERR09G14620, LPERR11G06920, LPERR05G07220, LPERR05G08430, LPERR12G01410, LPERR06G03850, LPERR10G12790, LPERR01G04300,
LPERR06G16580, LPERR06G23240, LPERR12G11880, LPERR04G14270, LPERR01G17140, LPERR11G14940, LPERR01G28760, LPERR03G32160, LPERR05G02210, LPERR03G15100, LPERR03G19000, LPERR09G10250, LPERR01G16510, LPERR07G02470, LPERR11G11000, LPERR02G19860, LPERR05G17210, LPERR05G00680, EPlLPEG00000001311, LPERR02G24570, LPERR09G12610, LPERR07G05690, LPERR06G04030, LPERR01G01590, LPERR10G06150,
LPERR09G06740, LPERR07G01120, LPERR10G13800, LPERR02G12080, LPERR04G16560, LPERR03G35100, LPERR07G23310, LPERR01G39170, LPERR10G05320, LPERR02G08980, LPERR07G15280, LPERR05G21870, LPERR12G00930, LPERR12G02680, LPERR11G11830, LPERR05G05860, LPERR05G17150, LPERR06G08190, LPERR09G14810, LPERR06G23560, LPERR06G04990, LPERR05G19240, LPERR07G19650, LPERR11G17470, LPERR06G12440,
LPERR10G14460, LPERR09G01990, LPERR04G00770, LPERR08G07180, LPERR01G09890, LPERR12G11540, LPERR08G13770, LPERR02G02990, LPERR04G21030, LPERR01G26920, LPERR07G20620, LPERR03G03480, LPERR10G11240, LPERR06G04980, LPERR03G25810, LPERR03G01740, LPERR04G11900, LPERR11G17400, LPERR11G15240, LPERR07G07180, LPERR02G15020, LPERR08G04610, LPERR04G03970, LPERR10G13840, LPERR03G14700,
LPERR04G12160, LPERR03G22260, LPERR01G32520, LPERR10G12280, LPERR04G04740, LPERR08G01650, LPERR07G19090, LPERR06G09060, LPERR09G12710, LPERR11G12520, LPERR03G03110, LPERR02G05070, LPERR03G00490, LPERR12G14370, LPERR12G04930, LPERR04G25810, LPERR01G18320, LPERR05G02270, LPERR03G24570, LPERR01G32200, LPERR07G00530, LPERR12G06070, LPERR07G24260, LPERR03G05480, LPERR02G28990,
LPERR08G19290, LPERR07G03070, LPERR06G14130, LPERR01G24650, LPERR09G06730, LPERR03G30900, LPERR05G22450, LPERR05G19150, LPERR06G02510, LPERR07G12160, LPERR02G30100, LPERR01G29390, LPERR08G04370, LPERR06G20650, LPERR07G10070, LPERR08G04960, LPERR02G29180, LPERR11G01100, LPERR12G16710, LPERR03G17000, LPERR09G15320, LPERR05G16360, LPERR01G36640, MED11, LPERR04G09650,
LPERR07G13790, LPERR07G06870, LPERR11G16490, LPERR02G10900, LPERR09G15870, LPERR05G23110, LPERR10G10930, LPERR05G06460, LPERR11G07270, LPERR08G12530, LPERR05G22030, LPERR10G11710, LPERR06G19810, LPERR08G17820, LPERR08G12560, LPERR03G03600, LPERR08G02110, LPERR07G12190, LPERR08G12830, LPERR08G15460, LPERR07G10030, LPERR06G01830, LPERR02G04160, LPERR08G07350, LPERR10G03580,
LPERR07G12150, LPERR07G20930, LPERR10G07940, LPERR01G17210, LPERR03G23910, LPERR06G18600, LPERR09G07160, LPERR09G04620, LPERR10G10380, LPERR07G05780, LPERR07G11360, LPERR11G15920, LPERR11G03430, LPERR02G17340, LPERR11G13470, LPERR08G17800, LPERR11G02180, LPERR02G07600, LPERR08G05200, EPlLPEG00000000804, LPERR05G09150, LPERR06G17540, LPERR01G14700, LPERR07G10990, LPERR01G07080,
LPERR08G17910, LPERR12G16960, LPERR04G24800, LPERR11G00720, LPERR03G20400, LPERR12G12980, LPERR01G16440, LPERR07G02600, LPERR07G15530, LPERR03G20290, LPERR07G14410, LPERR03G17090, LPERR12G12030, LPERR09G08710, LPERR04G24760, LPERR03G24480, LPERR05G23060, LPERR04G01380, LPERR07G11600, LPERR11G14230, LPERR06G22930, LPERR01G01350, LPERR01G19940, LPERR12G16410, LPERR06G11130,
LPERR04G10180, LPERR06G01060, LPERR02G07720, LPERR01G40160, LPERR08G00680, LPERR02G24720, LPERR02G30660, LPERR05G14580, LPERR02G18690, LPERR01G19100, LPERR07G14710, LPERR03G19550, LPERR07G15210, LPERR07G18480, LPERR07G02500, LPERR04G04750, LPERR10G13440, LPERR02G23380, LPERR03G21920, LPERR08G13110, LPERR06G15210, LPERR03G04740, LPERR12G07300, LPERR10G06780, LPERR06G07360,
LPERR07G01810, LPERR08G08840, LPERR01G09930, LPERR02G29130, LPERR11G01730, LPERR02G07960, LPERR08G06110, LPERR11G09790, LPERR01G12830, LPERR06G01010, LPERR06G16560, LPERR08G18440, LPERR02G26000, LPERR12G09920, LPERR09G10900, LPERR04G17150, LPERR02G28900, LPERR01G26630, LPERR09G02750, LPERR10G06320, LPERR08G17070, LPERR02G03700, LPERR03G16060, LPERR05G13800, LPERR11G13300,
LPERR05G02080, LPERR08G02260, LPERR04G25010, LPERR08G09610, LPERR02G21000, LPERR01G37170, LPERR04G12400, LPERR03G27380, LPERR11G09150, LPERR06G08620, LPERR06G02030, LPERR12G12090, LPERR02G16640, LPERR01G23620, LPERR03G12170, LPERR05G06590, LPERR02G07040, LPERR08G08930, LPERR12G16470, LPERR01G11340, LPERR01G17820, LPERR11G00280, LPERR05G14540, LPERR02G10640, LPERR02G28170,
LPERR09G14610, LPERR03G35530, LPERR03G26770, LPERR12G10860, LPERR07G20010, LPERR10G10910, LPERR04G19840, LPERR02G16600, LPERR06G06960, LPERR05G16620, LPERR10G00060, LPERR03G20180, LPERR03G00240, LPERR12G03310, LPERR07G16520, LPERR01G31160, LPERR03G35740, LPERR10G11880, LPERR12G09260, LPERR11G04130, LPERR09G14790, LPERR01G19160, LPERR08G14100, LPERR03G16530, LPERR06G11390,
LPERR03G07570, LPERR06G13710, LPERR06G06940, LPERR03G08200, LPERR03G10140, LPERR01G09190, LPERR01G15440, LPERR01G29890, LPERR06G10220, LPERR10G08500, LPERR01G17760, LPERR08G02330, LPERR12G04380, LPERR01G19710, LPERR02G05620, LPERR09G10170, LPERR03G07290, LPERR09G08690, LPERR01G34080, EPlLPEG00000001417, LPERR03G31240, LPERR08G11790, LPERR10G07730, LPERR09G14650, LPERR07G18730,
LPERR04G21850, LPERR07G09440, LPERR08G17530, LPERR03G33580, LPERR07G15920, LPERR02G00300, LPERR02G23530, LPERR01G18760, LPERR07G05680, LPERR11G12240, LPERR07G02310, LPERR01G07220, LPERR04G01520, LPERR08G10470, LPERR03G01280, LPERR11G05340, LPERR06G00330, LPERR08G00760, LPERR11G15740, LPERR09G04810, LPERR07G19820, LPERR07G07270, LPERR08G13890, LPERR07G22670, LPERR04G24990,
LPERR06G11550, LPERR11G03920, LPERR02G19120, LPERR06G20020, LPERR07G04360, LPERR02G21190, LPERR01G15460, LPERR03G21080, LPERR02G01730, LPERR02G01600, LPERR09G05700, LPERR03G20990, LPERR01G16820, LPERR02G05930, EPlLPEG00000000998, LPERR07G10390, LPERR03G25190, LPERR11G09830, LPERR10G14300, LPERR08G20370, LPERR03G31590, LPERR01G05940, LPERR04G04530, LPERR12G08420, LPERR05G19840,
LPERR09G15580, LPERR10G02130, LPERR10G02450, LPERR03G29270, LPERR03G33020, LPERR01G23220, LPERR06G07160, LPERR06G02500, LPERR06G18140, LPERR10G09280, LPERR10G11770, LPERR02G27680, LPERR03G29390, LPERR03G05580, LPERR08G18940, LPERR02G16800, LPERR03G30960, LPERR08G09740, LPERR07G17940, LPERR07G09470, LPERR04G08180, LPERR07G03860, LPERR10G11100, LPERR05G00900, LPERR02G10390,
LPERR05G19340, LPERR12G13460, LPERR04G16940, LPERR12G06740, LPERR07G06680, LPERR12G15970, LPERR05G19520, LPERR10G08880, LPERR03G22900, LPERR12G07880, LPERR08G01950, LPERR04G02760, LPERR12G15870, LPERR02G08230, LPERR05G07310, LPERR12G12250, LPERR02G12640, LPERR11G14370, LPERR01G00420, LPERR06G02320, LPERR04G01760, LPERR09G02350, LPERR02G23140, LPERR12G13420, LPERR09G03060,
LPERR01G39260, LPERR03G17840, LPERR05G22550, LPERR11G14340, LPERR02G28780, LPERR03G11580, LPERR07G16770, LPERR01G22130, LPERR02G21890, LPERR06G20350, LPERR01G06120, LPERR02G30300, LPERR02G03240, LPERR08G04540, LPERR11G08660, LPERR05G20380, LPERR02G09150, LPERR06G15590, LPERR02G04920, LPERR02G17710, LPERR01G17390, LPERR11G13160, LPERR10G04930, LPERR01G05250, LPERR03G24500,
LPERR07G12760, LPERR02G17110, LPERR04G25520, LPERR05G17970, LPERR03G15060, LPERR01G09920, LPERR05G04230, LPERR05G22560, LPERR11G01420, LPERR01G02730, LPERR11G07080, EPlLPEG00000001595, LPERR05G23680, LPERR09G11680, LPERR02G02480, LPERR01G34360, LPERR03G21030, LPERR02G04990, LPERR06G05990, LPERR01G30620, LPERR11G11200, LPERR08G12550, LPERR01G09020, LPERR10G09690, LPERR09G09590,
LPERR06G03470, LPERR01G02390, LPERR06G13330, LPERR03G31730, LPERR10G08900, LPERR12G13510, LPERR01G27500, LPERR11G02570, LPERR02G06700, LPERR06G19770, LPERR12G16200, LPERR01G20420, LPERR03G02840, LPERR02G04350, LPERR11G04400, LPERR02G00500, LPERR02G04120, LPERR01G07730, LPERR01G01560, LPERR03G21820, LPERR03G26030, LPERR07G23650, LPERR05G17890, LPERR01G31800, LPERR10G09800,
LPERR11G11860, LPERR11G01050, LPERR07G22970, LPERR04G13340, LPERR01G03150, LPERR03G35140, LPERR11G05320, LPERR03G17640, LPERR01G08680, LPERR03G09810, LPERR06G22060, LPERR02G24210, LPERR09G01480, LPERR09G13630, LPERR04G01920, LPERR01G17430, LPERR11G17150, LPERR07G02850, LPERR11G06710, LPERR06G19440, LPERR04G22820, LPERR10G11060, LPERR01G11880, LPERR12G03140, LPERR04G18890,
LPERR03G24760, LPERR08G08910, LPERR01G26350, LPERR02G19530, LPERR07G03820, LPERR03G13250, LPERR11G14680, LPERR04G20750, LPERR02G07280, LPERR07G19330, LPERR12G11220, LPERR01G03820, LPERR05G18440, LPERR08G10990, LPERR09G02310, LPERR01G16800, LPERR06G03590, LPERR10G15500, LPERR04G14760, LPERR08G11580, LPERR03G22020, LPERR09G08180, LPERR02G10170, LPERR12G05560, LPERR10G12200,
LPERR01G38220, LPERR05G20800, LPERR07G02290, LPERR06G21350, LPERR07G10080, LPERR12G16440, LPERR07G21170, LPERR02G18780, LPERR02G11930, LPERR06G03400, LPERR01G00840, LPERR10G05340, LPERR02G12730, LPERR05G22580, LPERR11G16710, LPERR09G10840, LPERR02G09340, LPERR03G06780, LPERR06G07820, LPERR11G18720, LPERR09G01640, LPERR12G05460, LPERR02G10980, LPERR05G05160, LPERR11G06530,
LPERR10G11000, LPERR12G03060, LPERR07G02950, EPlLPEG00000001310, LPERR08G11680, LPERR05G19810, LPERR01G30780, LPERR02G19050, LPERR01G34520, LPERR06G05670, LPERR03G01130, LPERR03G30590, LPERR07G06440, LPERR02G23910, LPERR04G23280, LPERR08G03710, LPERR01G03760, LPERR12G05290, LPERR05G18840, LPERR04G05570, LPERR06G15830, LPERR12G03410, LPERR05G03350, LPERR04G10820, LPERR12G12240,
LPERR07G23980, LPERR01G04320, LPERR02G31310, LPERR01G39410, LPERR11G16680, LPERR01G20610, LPERR04G18480, LPERR09G06680, LPERR11G18060, LPERR01G22930, LPERR08G05510, LPERR11G14200, LPERR08G09430, LPERR11G02420, LPERR01G01490, LPERR12G02170, LPERR09G03810, LPERR01G35130, LPERR02G10570, LPERR03G12280, LPERR10G12530, EPlLPEG00000001330, LPERR03G04000, LPERR07G05760, LPERR06G12260,
LPERR02G05080, LPERR01G23430, LPERR01G21480, LPERR09G08330, LPERR11G20380, LPERR08G12620, LPERR02G31750, LPERR02G18410, LPERR07G04400, LPERR12G13580, LPERR05G00590, LPERR02G13950, LPERR05G09410, LPERR01G05590, LPERR03G30160, LPERR05G05760, LPERR05G21410, LPERR12G09880, LPERR02G27690, LPERR03G24550, LPERR04G26350, LPERR06G22070, LPERR04G17960, LPERR08G01730, LPERR12G05100,
LPERR07G05550, LPERR04G24550, LPERR07G19750, LPERR08G11000, LPERR04G16980, LPERR01G35270, LPERR06G20240, LPERR02G28080, LPERR08G15540, LPERR02G07410, LPERR06G07880, LPERR02G01040, LPERR02G29580, LPERR04G14240, LPERR02G24550, LPERR04G13840, LPERR07G06170, LPERR01G26570, LPERR08G08760, LPERR07G03710, LPERR10G06090, LPERR07G10500, LPERR10G10740, LPERR03G00050, LPERR06G20690,
LPERR11G07500, LPERR08G06790, LPERR01G08830, LPERR12G09270, LPERR07G21510, LPERR11G05020, LPERR10G14720, LPERR04G16600, LPERR02G01550, LPERR07G21160, LPERR05G17040, LPERR01G06140, LPERR06G09280, LPERR06G05720, LPERR03G07180, LPERR12G12080, LPERR01G12120, LPERR03G14920, LPERR05G19580, LPERR07G06590, LPERR04G22870, LPERR03G22520, LPERR01G28720, LPERR10G00830, LPERR04G05850,
LPERR01G13950, LPERR06G22910, LPERR10G09790, LPERR08G19210, LPERR01G02500, LPERR05G11230, LPERR01G02520, LPERR07G15740, LPERR11G10020, LPERR03G27780, LPERR07G11440, LPERR07G19990, LPERR03G28860, LPERR05G11730, LPERR03G00640, LPERR07G14370, LPERR03G31410, LPERR01G35740, LPERR04G11190, LPERR02G12610, LPERR06G16760, LPERR06G10150, LPERR06G15630, LPERR03G19100, LPERR06G06820,
LPERR08G09160, LPERR02G30540, LPERR09G07040, LPERR08G11380, LPERR01G09620, LPERR04G17280, LPERR02G31300, LPERR08G00730, LPERR08G15220, LPERR05G05530, LPERR01G07310, LPERR03G18370, LPERR11G07230, LPERR09G08800, LPERR02G14310, LPERR02G29870, LPERR02G01000, LPERR03G13090, LPERR12G04160, LPERR07G12610, LPERR05G17430, LPERR04G16180, LPERR01G00340, LPERR04G08820, LPERR07G12390,
LPERR07G06210, LPERR05G08490, LPERR06G06540, LPERR07G22600, LPERR10G15170, LPERR12G11270, LPERR11G10310, LPERR05G13520, LPERR03G16020, LPERR03G15500, LPERR03G07200, LPERR10G13750, LPERR07G15300, LPERR06G03370, LPERR06G15890, LPERR04G20070, LPERR02G02180, LPERR01G08710, LPERR07G06850, LPERR03G32620, LPERR02G31330, LPERR05G05780, LPERR10G10230, LPERR03G32640, LPERR05G22750,
LPERR01G24810, LPERR07G14720, LPERR03G02680, LPERR09G16350, LPERR08G14610, LPERR02G14680, LPERR10G11960, LPERR11G14900, LPERR04G03210, LPERR01G00400, LPERR02G18350, LPERR11G09940, LPERR08G03580, LPERR01G07020, LPERR02G04170, LPERR03G32000, LPERR07G00310, LPERR08G13610, LPERR01G21660, LPERR04G13380, LPERR07G06810, LPERR05G02350, LPERR02G02190, LPERR04G09010, LPERR01G01660,
LPERR01G10970, LPERR02G15990, LPERR04G14940, LPERR11G03720, LPERR02G10290, LPERR05G17730, LPERR04G18230, LPERR05G01620, LPERR08G19250, LPERR07G15990, LPERR06G09620, LPERR04G07520, LPERR11G19960, LPERR08G13700, LPERR06G18180, LPERR11G10800, LPERR10G06500, LPERR09G10630, LPERR03G01250, LPERR02G21940, LPERR07G22430, LPERR06G19710, LPERR10G15680, LPERR10G01330, LPERR04G13100,
LPERR09G08070, LPERR05G09980, LPERR12G12380, LPERR08G00800, LPERR01G08500, LPERR12G10750, LPERR09G15790, LPERR10G06480, LPERR04G07940, LPERR04G09640, LPERR11G18200, LPERR07G04310, LPERR01G24440, LPERR01G15420, LPERR07G18880, LPERR07G08720, LPERR09G02610, LPERR12G06550, LPERR07G00170, LPERR06G18500, LPERR02G17030, LPERR07G15250, LPERR12G05580, LPERR08G00750, LPERR10G13870,
LPERR02G11580, LPERR10G05010, EPlLPEG00000001164, LPERR07G09850, LPERR05G11320, LPERR01G33100, LPERR03G13100, LPERR01G25440, LPERR05G18770, LPERR06G14710, LPERR10G15320, LPERR09G04390, LPERR04G16250, LPERR05G02490, LPERR11G10320, LPERR07G01650, EPlLPEG00000001808, LPERR12G04210, LPERR12G16250, LPERR06G04850, LPERR05G12300, LPERR11G13850, LPERR02G01630, LPERR09G11550, LPERR02G09370,
LPERR03G19790, LPERR06G21420, LPERR04G18820, LPERR01G16090, LPERR10G12150, LPERR07G14830, LPERR03G19700, LPERR11G08630, LPERR10G13260, LPERR03G28820, LPERR09G10970, LPERR08G03800, LPERR02G12790, LPERR09G02140, LPERR10G06600, LPERR05G07400, LPERR10G11830, EPlLPEG00000000030, LPERR07G23840, LPERR02G04390, LPERR08G20510, LPERR01G03600, LPERR12G11530, LPERR08G18000, LPERR03G23060,
LPERR09G14990, LPERR07G17600, LPERR03G00130, LPERR06G14050, LPERR07G18140, LPERR06G08060, LPERR09G14950, LPERR05G04580, LPERR02G07750, LPERR02G28820, LPERR11G00520, LPERR05G08910, LPERR05G23770, LPERR02G25420, LPERR03G18190, LPERR03G33920, LPERR04G01800, LPERR08G08360, LPERR01G10340, LPERR12G07950, LPERR01G34310, LPERR12G16120, LPERR07G20900, LPERR05G20320, LPERR03G11290,
LPERR12G03510, LPERR08G13160, LPERR06G01640, LPERR02G06080, LPERR03G17730, LPERR04G04810, LPERR01G22560, LPERR08G16940, LPERR12G15440, LPERR07G08040, LPERR04G17250, LPERR02G29070, LPERR01G30730, LPERR03G26920, LPERR01G18530, LPERR07G16340, LPERR01G28790, LPERR05G04320, LPERR06G06200, LPERR07G15430, LPERR02G01740, LPERR07G06960, LPERR12G15070, LPERR08G02320, LPERR06G23490,
LPERR05G07780, LPERR05G18040, LPERR08G20490, LPERR01G36900, LPERR03G01060, LPERR06G15580, LPERR01G18100, LPERR12G15840, LPERR09G12850, LPERR05G06150, LPERR03G23600, LPERR03G05560, LPERR05G06100, LPERR01G35350, LPERR08G07810, LPERR10G14550, LPERR10G06070, LPERR06G11400, LPERR04G25000, LPERR01G12200, LPERR11G10040, LPERR10G07670, LPERR02G08940, LPERR01G34370, LPERR08G14840,
LPERR02G18710, LPERR05G02700, LPERR02G01020, LPERR12G15030, LPERR08G13350, LPERR01G01700, LPERR03G28060, LPERR12G01600, LPERR05G06870, LPERR01G08660, LPERR07G21070, LPERR08G19390, LPERR11G15500, LPERR09G00210, LPERR05G10220, LPERR06G13100, LPERR01G38860, LPERR03G30200, LPERR08G05630, LPERR10G11610, LPERR06G18220, LPERR07G10240, LPERR03G32770, LPERR12G08390, LPERR10G09810
